Pathway: Porphyrin metabolism - Marinobacter shengliensis
KEGG pathway mshe00860
Organism: Marinobacter shengliensis (Prokaryotes > Bacteria > other Gammaproteobacteria > Marinobacter)
The steps and any description are KEGG's general ones. This genome's genes are matched to them by orthology.
Class: Metabolism > Metabolism of cofactors and vitamins

Porphyrins are a group of chemical compounds with the backbone ring structure consisting of four linked pyrrole units. Metal complexes of porphyrins, as well as those of corrinoids with the one-carbon shorter ring structure, play important biological roles. They include iron-containing heme, magnesium-containing chlorophyll, nickel-containing coenzyme F430 and cobalt-containing cobamide (such as vitamin B12 coenzyme) as shown in this map.

Heme biosynthesis, plants and bacteria, glutamate => heme (module M00121, complete in this genome)
(1) L-Glutamate => L-Glutamyl-tRNA(Glu). tRNA(Glu) + L-Glutamate + ATP <=> L-Glutamyl-tRNA(Glu) + Diphosphate + AMP (R05578, EC 6.1.1.17). Catalysed by glutamyl-tRNA synthetase: gltX (MAALD49_15330).
(2) L-Glutamyl-tRNA(Glu) => (S)-4-Amino-5-oxopentanoate. L-Glutamyl-tRNA(Glu) + NADPH + H+ <=> (S)-4-Amino-5-oxopentanoate + tRNA(Glu) + NADP+ (R04109, EC 1.2.1.70). Catalysed by glutamyl-tRNA reductase: hemA (MAALD49_09820).
(3) (S)-4-Amino-5-oxopentanoate => 5-Aminolevulinate. 5-Aminolevulinate <=> (S)-4-Amino-5-oxopentanoate (R02272, EC 5.4.3.8). Catalysed by glutamate-1-semialdehyde 2,1-aminomutase: hemL (MAALD49_06640).
(4) 5-Aminolevulinate => Porphobilinogen. 2 5-Aminolevulinate <=> Porphobilinogen + 2 H2O (R00036, EC 4.2.1.24). Catalysed by porphobilinogen synthase: hemB (MAALD49_35600).
(5) Porphobilinogen => Hydroxymethylbilane. 4 Porphobilinogen + H2O <=> Hydroxymethylbilane + 4 Ammonia (R00084, EC 2.5.1.61). Catalysed by hydroxymethylbilane synthase: hemC (MAALD49_05480).
(6) Hydroxymethylbilane => Uroporphyrinogen III. Hydroxymethylbilane <=> Uroporphyrinogen III + H2O (R03165, EC 4.2.1.75). Catalysed by uroporphyrinogen-III synthase: hemD (MAALD49_05470).
(7) Uroporphyrinogen III => Coproporphyrinogen III. Uroporphyrinogen III <=> Coproporphyrinogen III + 4 CO2 (R03197, EC 4.1.1.37). Catalysed by uroporphyrinogen decarboxylase: hemE (MAALD49_08210).
(8) Coproporphyrinogen III => Protoporphyrinogen IX. Coproporphyrinogen III + Oxygen <=> Protoporphyrinogen IX + 2 CO2 + 2 H2O (R03220, EC 1.3.3.3). Catalysed by coproporphyrinogen III oxidase: hemF (MAALD49_00350). Alternatively: Coproporphyrinogen III + 2 S-Adenosyl-L-methionine <=> Protoporphyrinogen IX + 2 CO2 + 2 L-Methionine + 2 5'-Deoxyadenosine (R06895, EC 1.3.98.3). Catalysed by oxygen-independent coproporphyrinogen III oxidase: hemN (MAALD49_31140).
(9) Protoporphyrinogen IX => Protoporphyrin. Protoporphyrinogen IX + 3 Acceptor <=> Protoporphyrin + 3 Reduced acceptor (R12605, EC 1.3.99.-). Catalysed by protoporphyrinogen IX oxidase: MAALD49_06670.
(10) Protoporphyrin => Heme. Protoporphyrin + Fe2+ <=> Heme + 2 H+ (R00310, EC 4.98.1.1). Catalysed by protoporphyrin/coproporphyrin ferrochelatase: hemH2 (MAALD49_19500).

Cobalamin biosynthesis, cobyrinate a,c-diamide => cobalamin (module M00122, complete in this genome)
(1) Cob(II)yrinate a,c diamide => Adenosyl cobyrinate a,c diamide. 2 ATP + 2 Cob(II)yrinate a,c diamide + [Reduced NADPH---hemoprotein reductase] <=> 2 Triphosphate + 2 Adenosyl cobyrinate a,c diamide + [Oxidized NADPH---hemoprotein reductase] (R12184, EC 2.5.1.17). Catalysed by cob(I)alamin adenosyltransferase: MAALD49_23670; cob(I)alamin adenosyltransferase: cobO (MAALD49_02360).
(2) Adenosyl cobyrinate a,c diamide => Adenosyl cobyrinate hexaamide. Adenosyl cobyrinate a,c diamide + 4 L-Glutamine + 4 ATP + 4 H2O <=> Adenosyl cobyrinate hexaamide + 4 L-Glutamate + 4 Orthophosphate + 4 ADP (R05225, EC 6.3.5.10). Catalysed by adenosylcobyric acid synthase: cobQ (MAALD49_02370).
(3) Adenosyl cobyrinate hexaamide => Adenosyl cobinamide. ATP + Adenosyl cobyrinate hexaamide + (R)-1-Aminopropan-2-ol <=> ADP + Orthophosphate + Adenosyl cobinamide (R07302, EC 6.3.1.10). Catalysed by cobalamin biosynthesis protein CobC: cobC (MAALD49_02300); adenosylcobinamide-phosphate synthase: cobD (MAALD49_02290).
(4) Adenosyl cobinamide => Adenosyl cobinamide phosphate. Adenosyl cobinamide + ATP <=> Adenosyl cobinamide phosphate + ADP (R05221, EC 2.7.1.156). Catalysed by adenosylcobinamide kinase / adenosylcobinamide-phosphate guanylyltransferase: cobU (MAALD49_02260). Alternatively: Adenosyl cobinamide + GTP <=> Adenosyl cobinamide phosphate + GDP (R06558, EC 2.7.1.156). Catalysed by adenosylcobinamide kinase / adenosylcobinamide-phosphate guanylyltransferase: cobU.
  Alternative to steps 3-4: Adenosyl cobyrinate hexaamide => Adenosyl cobinamide phosphate. Adenosyl cobyrinate hexaamide + D-1-Aminopropan-2-ol O-phosphate + ATP <=> Adenosyl cobinamide phosphate + ADP + Orthophosphate (R06529, EC 6.3.1.10). Catalysed by cobalamin biosynthesis protein CobC: cobC; adenosylcobinamide-phosphate synthase: cobD.
(5) Adenosyl cobinamide phosphate => Adenosine-GDP-cobinamide. Adenosyl cobinamide phosphate + GTP <=> Adenosine-GDP-cobinamide + Diphosphate (R05222, EC 2.7.7.62). Catalysed by adenosylcobinamide kinase / adenosylcobinamide-phosphate guanylyltransferase: cobU.
(6) New starting compound: Dimethylbenzimidazole => N1-(5-Phospho-alpha-D-ribosyl)-5,6-dimethylbenzimidazole. Nicotinate D-ribonucleotide + Dimethylbenzimidazole <=> Nicotinate + N1-(5-Phospho-alpha-D-ribosyl)-5,6-dimethylbenzimidazole + H+ (R04148, EC 2.4.2.21). Catalysed by nicotinate-nucleotide--dimethylbenzimidazole phosphoribosyltransferase: cobT (MAALD49_02280).
(7) N1-(5-Phospho-alpha-D-ribosyl)-5,6-dimethylbenzimidazole => alpha-Ribazole. N1-(5-Phospho-alpha-D-ribosyl)-5,6-dimethylbenzimidazole + H2O <=> alpha-Ribazole + Orthophosphate (R04594, EC 3.1.3.73). Catalysed by alpha-ribazole phosphatase: MAALD49_02270.
(8) Adenosine-GDP-cobinamide + alpha-Ribazole => Cobamide coenzyme. Cobamide coenzyme + GMP <=> Adenosine-GDP-cobinamide + alpha-Ribazole (R05223, EC 2.7.8.26). Catalysed by adenosylcobinamide-GDP ribazoletransferase: cobS (MAALD49_02400).

Siroheme biosynthesis, glutamyl-tRNA => siroheme (module M00846, complete in this genome)
(1) L-Glutamyl-tRNA(Glu) => (S)-4-Amino-5-oxopentanoate. Reaction R04109 (hemA), as in step 2 of module M00121.
(2) (S)-4-Amino-5-oxopentanoate => 5-Aminolevulinate. Reaction R02272 (hemL), as in step 3 of module M00121.
(3) 5-Aminolevulinate => Porphobilinogen. Reaction R00036 (hemB), as in step 4 of module M00121.
(4) Porphobilinogen => Hydroxymethylbilane. Reaction R00084 (hemC), as in step 5 of module M00121.
(5) Hydroxymethylbilane => Uroporphyrinogen III. Reaction R03165 (hemD), as in step 6 of module M00121.
(6) Uroporphyrinogen III => Precorrin 2. 2 S-Adenosyl-L-methionine + Uroporphyrinogen III <=> 2 S-Adenosyl-L-homocysteine + Precorrin 2 (R03194, EC 2.1.1.107). Catalysed by uroporphyrin-III C-methyltransferase / precorrin-2 dehydrogenase / sirohydrochlorin ferrochelatase: MAALD49_31800; uroporphyrin-III C-methyltransferase: MAALD49_19170; uroporphyrin-III C-methyltransferase: MAALD49_05460.
(7) Precorrin 2 => Sirohydrochlorin. Precorrin 2 + NAD+ <=> Sirohydrochlorin + NADH + H+ (R03947, EC 1.3.1.76). Catalysed by uroporphyrin-III C-methyltransferase / precorrin-2 dehydrogenase / sirohydrochlorin ferrochelatase: MAALD49_31800.
(8) Sirohydrochlorin => Siroheme. Siroheme + 2 H+ <=> Fe2+ + Sirohydrochlorin (R02864, EC 4.99.1.4). Catalysed by uroporphyrin-III C-methyltransferase / precorrin-2 dehydrogenase / sirohydrochlorin ferrochelatase: MAALD49_31800.

Further reactions
  Sirohydrochlorin => Cobalt-sirohydrochlorin. Sirohydrochlorin + Cobalt ion <=> Cobalt-sirohydrochlorin + 2 H+ (R05807, EC 4.99.1.3). Catalysed by sirohydrochlorin cobaltochelatase: MAALD49_21990.
  Cobyrinate => Cob(II)yrinate a,c diamide. Cobyrinate + 2 L-Glutamine + 2 ATP + 2 H2O <=> Cob(II)yrinate a,c diamide + 2 L-Glutamate + 2 ADP + 2 Orthophosphate (R05815, EC 6.3.5.11). Catalysed by cobyrinic acid a,c-diamide synthase: cobB (MAALD49_02350).
  Hydrogenobyrinate => Hydrogenobyrinate a,c diamide. Hydrogenobyrinate + 2 L-Glutamine + 2 ATP + 2 H2O <=> Hydrogenobyrinate a,c diamide + 2 Orthophosphate + 2 L-Glutamate + 2 ADP (R05224, EC 6.3.5.9). Catalysed by cobyrinic acid a,c-diamide synthase: cobB.
  Hydrogenobyrinate a,c diamide => Cob(II)yrinate a,c diamide. Hydrogenobyrinate a,c diamide + Cobalt ion + ATP + H2O <=> Cob(II)yrinate a,c diamide + Orthophosphate + ADP + H+ (R05227, EC 6.6.1.2). Catalysed by cobaltochelatase CobS: MAALD49_39340.
  Coproporphyrin III => Fe-coproporphyrin III. Fe-coproporphyrin III + 2 H+ <=> Coproporphyrin III + Fe2+ (R11329, EC 4.99.1.9). Catalysed by protoporphyrin/coproporphyrin ferrochelatase: hemH2.
  Siroheme => 12,18-Didecarboxysiroheme. Siroheme <=> 12,18-Didecarboxysiroheme + 2 CO2 (R12000, EC 4.1.1.111). Catalysed by siroheme decarboxylase: nirD (MAALD49_31750), nirL (MAALD49_31760), nirG (MAALD49_31770), nirH (MAALD49_31780).
  Cob(I)yrinate a,c diamide => Adenosyl cobyrinate a,c diamide. Cob(I)yrinate a,c diamide + ATP <=> Adenosyl cobyrinate a,c diamide + Triphosphate (R05220, EC 2.5.1.17). Catalysed by cob(I)alamin adenosyltransferase: MAALD49_23670; cob(I)alamin adenosyltransferase: cobO.
  Uroporphyrinogen I => Coproporphyrinogen I. Uroporphyrinogen I <=> Coproporphyrinogen I + 4 CO2 (R04972, EC 4.1.1.37). Catalysed by uroporphyrinogen decarboxylase: hemE.
  Fe2+ => Fe3+. Oxygen + 4 Fe2+ + 4 H+ <=> 4 Fe3+ + 2 H2O (R00078, EC 1.16.3.1). Catalysed by bacterioferritin: MAALD49_05070.
  Heme => Heme O. Heme + H2O + trans,trans-Farnesyl diphosphate <=> Heme O + Diphosphate (R07411, EC 2.5.1.141). Catalysed by heme o synthase: cyoE1 (MAALD49_00680).
  Heme O => Heme A. Heme O + H2O + 2 Acceptor <=> Heme A + 2 Reduced acceptor (R07412, EC 1.17.99.9). Catalysed by heme a synthase: MAALD49_00670.
  Dihydro-heme d1 => Heme d1. Dihydro-heme d1 + Acceptor <=> Heme d1 + Reduced acceptor (R12698). Catalysed by dihydro-heme d1 dehydrogenase: nirN (MAALD49_31810).
  Cob(I)alamin => Cobamide coenzyme. ATP + Cob(I)alamin <=> Triphosphate + Cobamide coenzyme (R01492, EC 2.5.1.17). Catalysed by cob(I)alamin adenosyltransferase: MAALD49_23670; cob(I)alamin adenosyltransferase: cobO.
  Cobinamide => Adenosyl cobinamide. ATP + Cobinamide <=> Triphosphate + Adenosyl cobinamide (R07268, EC 2.5.1.17). Catalysed by cob(I)alamin adenosyltransferase: MAALD49_23670; cob(I)alamin adenosyltransferase: cobO.

Modules complete in this genome
  Heme biosynthesis, plants and bacteria, glutamate => heme (M00121)
  Cobalamin biosynthesis, cobyrinate a,c-diamide => cobalamin (M00122)
  Siroheme biosynthesis, glutamyl-tRNA => siroheme (M00846)
